# Toll and Imd signaling pathway - Petromyzon marinus (sea lamprey)
KEGG pathway pmrn04624
Organism: Petromyzon marinus (sea lamprey) (Eukaryotes > Animals > other Vertebrates > Jawless fishes)
The steps and any description are KEGG's general ones. This genome's genes are matched to them by orthology.
Class: Organismal Systems > Immune system

[Interactions and regulation (reference wiring, genes placed by orthology)]
* IRAK4 binds MYD88 and 116952667 [IRAK1].
* 116939211 [DUOX]/116939218 [DUOX]/116941785 [DUOX] activates Hydrogen peroxide.
* MAP3K7 activates MAP2K7 by phosphorylation.
* MAP3K7 binds TAB2.
* MAP2K7 activates 116940312 [JNK]/116951012 [JNK] by phosphorylation.
* IKBKB activates NFKB1 by phosphorylation.
* FAF1 inhibits NFKB1.

[Genes]
* 116947289: peptidoglycan recognition protein [K01446]
* 116956943: FAS-associated death domain protein-like [K02373]
* NFKB1 (116950991): nuclear factor NF-kappa-B p105 subunit [K02580]
* BTRC (116940554): F-box and WD-40 domain protein 1/11 [K03362]
* TAB2 (116953394): TAK1-binding protein 2 [K04404]
* MAP3K7 (116953426): mitogen-activated protein kinase kinase kinase 7 isoform X1 [K04427; EC 2.7.11.25]
* MAP3K4 (116955477): mitogen-activated protein kinase kinase kinase 4-like isoform X1 [K04428; EC 2.7.11.25]
* MAP2K7 (116938943): dual specificity mitogen-activated protein kinase kinase 7 isoform X1 [K04431; EC 2.7.12.2]
* 116940312: mitogen-activated protein kinase 8 isoform X1 [K04440; EC 2.7.11.24]
* 116951012: mitogen-activated protein kinase 8-like isoform X1 [K04440; EC 2.7.11.24]
* 116942345: mitogen-activated protein kinase 14-like isoform X1 [K04441; EC 2.7.11.24]
* 116942346: mitogen-activated protein kinase 12-like [K04441; EC 2.7.11.24]
* 116951238: mitogen-activated protein kinase 14-like [K04441; EC 2.7.11.24]
* 116938655: transcription factor jun-B-like [K04448]
* MYD88 (116954645): myeloid differentiation primary response protein MyD88 [K04729]
* 116952667: interleukin-1 receptor-associated kinase 3-like isoform X1 [K04730; EC 2.7.11.1]
* IRAK4 (116947439): interleukin-1 receptor-associated kinase 4 [K04733; EC 2.7.11.1]
* 116940359: ubiquitin-conjugating enzyme E2 D2 [K06689; EC 2.3.2.23]
* 116945000: ubiquitin-conjugating enzyme E2 D2 [K06689; EC 2.3.2.23]
* 116950938: ubiquitin-conjugating enzyme E2 D2-like isoform X1 [K06689; EC 2.3.2.23]
* IKBKB (116945032): inhibitor of nuclear factor kappa-B kinase subunit beta isoform X1 [K07209; EC 2.7.11.10]
* REL (116939710): c-Rel proto-oncogene protein [K09254]
* 116943286: c-Rel proto-oncogene protein [K09254]
* 116942432: ubiquitin-conjugating enzyme E2 N-like [K10580; EC 2.3.2.23]
* 116952382: ubiquitin-conjugating enzyme E2 N [K10580; EC 2.3.2.23]
* 116939211: dual oxidase 1-like [K13411; EC 1.6.3.1, 1.11.1.-]
* 116939218: dual oxidase 1-like isoform X1 [K13411; EC 1.6.3.1, 1.11.1.-]
* 116941785: dual oxidase 1-like [K13411; EC 1.6.3.1, 1.11.1.-]
* FAF1 (116938830): FAS-associated factor 1 [K20703]
